# Seita.5G149100 targets

Organism: Setaria italica
Source: PlantRegMap
Method: promoter scan with the factor's binding motif, no further support

Genes with the motif in their promoter (554):
Seita.1G003600, Seita.1G005800, Seita.1G008400, Seita.1G011800, Seita.1G012100, Seita.1G029500, Seita.1G030400, Seita.1G030800, Seita.1G032800, Seita.1G034000, Seita.1G035100, Seita.1G043500, Seita.1G059400, Seita.1G061300, Seita.1G064300, Seita.1G066100, Seita.1G069700, Seita.1G069900, Seita.1G073300, Seita.1G083600, Seita.1G091700, Seita.1G095800, Seita.1G109100, Seita.1G110800, Seita.1G110900,
Seita.1G113000, Seita.1G119600, Seita.1G126100, Seita.1G132800, Seita.1G137300, Seita.1G139200, Seita.1G163900, Seita.1G165200, Seita.1G165400, Seita.1G167100, Seita.1G171500, Seita.1G181200, Seita.1G181300, Seita.1G182400, Seita.1G193500, Seita.1G207400, Seita.1G222800, Seita.1G229600, Seita.1G237300, Seita.1G248500, Seita.1G249300, Seita.1G249400, Seita.1G256600, Seita.1G260100, Seita.1G268000,
Seita.1G268100, Seita.1G279000, Seita.1G282700, Seita.1G285600, Seita.1G288500, Seita.1G289000, Seita.1G294200, Seita.1G300200, Seita.1G307400, Seita.1G307500, Seita.1G314600, Seita.1G325100, Seita.1G329100, Seita.1G330600, Seita.1G330900, Seita.1G331100, Seita.1G334500, Seita.1G346800, Seita.1G351300, Seita.1G363900, Seita.1G366000, Seita.1G366700, Seita.1G371600, Seita.1G372200, Seita.1G373800,
Seita.1G376200, Seita.1G376600, Seita.2G002700, Seita.2G005900, Seita.2G006500, Seita.2G027000, Seita.2G039000, Seita.2G045200, Seita.2G051800, Seita.2G060800, Seita.2G069900, Seita.2G076000, Seita.2G088400, Seita.2G099700, Seita.2G112000, Seita.2G118400, Seita.2G120400, Seita.2G120700, Seita.2G126000, Seita.2G148700, Seita.2G152800, Seita.2G153300, Seita.2G154900, Seita.2G156600, Seita.2G156700,
Seita.2G170800, Seita.2G171300, Seita.2G174900, Seita.2G188000, Seita.2G189300, Seita.2G197100, Seita.2G201900, Seita.2G217100, Seita.2G217700, Seita.2G222200, Seita.2G223300, Seita.2G236900, Seita.2G240800, Seita.2G240900, Seita.2G242900, Seita.2G249300, Seita.2G249400, Seita.2G252900, Seita.2G254700, Seita.2G257300, Seita.2G257400, Seita.2G258300, Seita.2G258900, Seita.2G266900, Seita.2G294300,
Seita.2G298900, Seita.2G303400, Seita.2G304100, Seita.2G313200, Seita.2G314600, Seita.2G321500, Seita.2G321700, Seita.2G329800, Seita.2G331200, Seita.2G331300, Seita.2G343700, Seita.2G352200, Seita.2G358600, Seita.2G384900, Seita.2G387000, Seita.2G388500, Seita.2G388600, Seita.2G389400, Seita.2G389900, Seita.2G395100, Seita.2G397600, Seita.2G439600, Seita.2G439700, Seita.2G439800, Seita.2G440200,
Seita.3G013900, Seita.3G038800, Seita.3G050900, Seita.3G053400, Seita.3G053600, Seita.3G057700, Seita.3G060400, Seita.3G062800, Seita.3G063200, Seita.3G063400, Seita.3G068800, Seita.3G082200, Seita.3G108400, Seita.3G109300, Seita.3G111000, Seita.3G112300, Seita.3G117900, Seita.3G119200, Seita.3G122900, Seita.3G128300, Seita.3G128900, Seita.3G131200, Seita.3G143200, Seita.3G143300, Seita.3G144500,
Seita.3G146300, Seita.3G151000, Seita.3G156700, Seita.3G165400, Seita.3G170000, Seita.3G174300, Seita.3G175500, Seita.3G180900, Seita.3G184200, Seita.3G185800, Seita.3G198500, Seita.3G207700, Seita.3G207800, Seita.3G213500, Seita.3G216900, Seita.3G233900, Seita.3G246000, Seita.3G257500, Seita.3G269900, Seita.3G272000, Seita.3G273100, Seita.3G276500, Seita.3G278300, Seita.3G281000, Seita.3G291400,
Seita.3G293700, Seita.3G294300, Seita.3G294800, Seita.3G300900, Seita.3G305500, Seita.3G309300, Seita.3G322400, Seita.3G322500, Seita.3G330300, Seita.3G332700, Seita.3G339200, Seita.3G347100, Seita.3G351600, Seita.3G355700, Seita.3G357400, Seita.3G360400, Seita.3G366000, Seita.3G370600, Seita.3G375800, Seita.3G379000, Seita.3G380800, Seita.3G381100, Seita.3G388100, Seita.3G388200, Seita.3G393200,
Seita.3G405400, Seita.4G001100, Seita.4G001800, Seita.4G003600, Seita.4G009600, Seita.4G011600, Seita.4G014600, Seita.4G021300, Seita.4G026200, Seita.4G033300, Seita.4G034500, Seita.4G040200, Seita.4G048300, Seita.4G048400, Seita.4G054700, Seita.4G059100, Seita.4G064000, Seita.4G072200, Seita.4G072800, Seita.4G078900, Seita.4G082700, Seita.4G089200, Seita.4G092700, Seita.4G093700, Seita.4G100500,
Seita.4G119400, Seita.4G120100, Seita.4G133600, Seita.4G136600, Seita.4G142500, Seita.4G145600, Seita.4G148000, Seita.4G159600, Seita.4G242400, Seita.4G243100, Seita.4G256100, Seita.4G258900, Seita.4G266900, Seita.4G267700, Seita.4G271100, Seita.4G278800, Seita.4G282100, Seita.5G026200, Seita.5G026700, Seita.5G032200, Seita.5G032300, Seita.5G033300, Seita.5G042000, Seita.5G043300, Seita.5G047600,
Seita.5G081000, Seita.5G082400, Seita.5G083200, Seita.5G083800, Seita.5G096000, Seita.5G098900, Seita.5G109100, Seita.5G111900, Seita.5G113000, Seita.5G115500, Seita.5G123900, Seita.5G127900, Seita.5G129500, Seita.5G150200, Seita.5G150600, Seita.5G151800, Seita.5G178900, Seita.5G183100, Seita.5G187300, Seita.5G190900, Seita.5G192200, Seita.5G202100, Seita.5G202700, Seita.5G204600, Seita.5G216400,
Seita.5G222100, Seita.5G274400, Seita.5G278000, Seita.5G281300, Seita.5G289800, Seita.5G296800, Seita.5G309400, Seita.5G310100, Seita.5G324800, Seita.5G338400, Seita.5G353000, Seita.5G359900, Seita.5G361200, Seita.5G375300, Seita.5G377300, Seita.5G388200, Seita.5G395900, Seita.5G400600, Seita.5G402400, Seita.5G463400, Seita.5G467600, Seita.5G469300, Seita.5G469800, Seita.5G471100, Seita.6G001200,
Seita.6G005800, Seita.6G007300, Seita.6G010900, Seita.6G013800, Seita.6G016700, Seita.6G019300, Seita.6G023800, Seita.6G024700, Seita.6G029500, Seita.6G033500, Seita.6G036400, Seita.6G051900, Seita.6G067500, Seita.6G072900, Seita.6G090800, Seita.6G101500, Seita.6G103200, Seita.6G110600, Seita.6G125500, Seita.6G127700, Seita.6G129200, Seita.6G137700, Seita.6G143100, Seita.6G146400, Seita.6G154400,
Seita.6G155700, Seita.6G172600, Seita.6G175800, Seita.6G186500, Seita.6G186900, Seita.6G187700, Seita.6G192900, Seita.6G202200, Seita.6G215000, Seita.6G221400, Seita.6G225100, Seita.6G235200, Seita.6G236800, Seita.6G240600, Seita.6G246100, Seita.6G251100, Seita.6G253000, Seita.6G253400, Seita.7G017700, Seita.7G036000, Seita.7G043000, Seita.7G045300, Seita.7G073500, Seita.7G073600, Seita.7G075600,
Seita.7G081500, Seita.7G100300, Seita.7G108500, Seita.7G108700, Seita.7G108800, Seita.7G109500, Seita.7G116100, Seita.7G117100, Seita.7G137000, Seita.7G138200, Seita.7G157400, Seita.7G159500, Seita.7G161900, Seita.7G162500, Seita.7G162600, Seita.7G163800, Seita.7G163900, Seita.7G169000, Seita.7G169300, Seita.7G176200, Seita.7G180300, Seita.7G180400, Seita.7G183800, Seita.7G199400, Seita.7G207400,
Seita.7G228200, Seita.7G230900, Seita.7G263900, Seita.7G267900, Seita.7G270900, Seita.7G276400, Seita.7G277500, Seita.7G284400, Seita.7G284500, Seita.7G285100, Seita.7G289500, Seita.7G291300, Seita.7G297700, Seita.7G298400, Seita.7G303900, Seita.7G307900, Seita.7G332900, Seita.7G335900, Seita.8G001600, Seita.8G003400, Seita.8G011900, Seita.8G017600, Seita.8G022200, Seita.8G026900, Seita.8G028300,
Seita.8G039200, Seita.8G042500, Seita.8G051300, Seita.8G052800, Seita.8G053300, Seita.8G072800, Seita.8G074000, Seita.8G076500, Seita.8G083600, Seita.8G084300, Seita.8G093700, Seita.8G094700, Seita.8G101200, Seita.8G143400, Seita.8G158300, Seita.8G163700, Seita.8G167600, Seita.8G168600, Seita.8G174800, Seita.8G179000, Seita.8G183500, Seita.8G183600, Seita.8G184900, Seita.8G186700, Seita.8G207100,
Seita.8G213200, Seita.8G213600, Seita.8G215400, Seita.8G230200, Seita.8G236600, Seita.8G237800, Seita.8G239800, Seita.8G244900, Seita.8G250300, Seita.8G252800, Seita.8G252900, Seita.9G010200, Seita.9G012400, Seita.9G017400, Seita.9G021300, Seita.9G023100, Seita.9G030500, Seita.9G034100, Seita.9G043300, Seita.9G043900, Seita.9G069400, Seita.9G079700, Seita.9G081700, Seita.9G087300, Seita.9G092100,
Seita.9G092900, Seita.9G098100, Seita.9G105800, Seita.9G107900, Seita.9G120000, Seita.9G128600, Seita.9G136400, Seita.9G138800, Seita.9G139100, Seita.9G149900, Seita.9G153900, Seita.9G159300, Seita.9G162700, Seita.9G183100, Seita.9G194100, Seita.9G196100, Seita.9G196200, Seita.9G197100, Seita.9G198300, Seita.9G202600, Seita.9G207200, Seita.9G217400, Seita.9G219700, Seita.9G220400, Seita.9G224200,
Seita.9G228900, Seita.9G236500, Seita.9G237400, Seita.9G239600, Seita.9G240200, Seita.9G243100, Seita.9G252400, Seita.9G258600, Seita.9G265200, Seita.9G269900, Seita.9G271600, Seita.9G284600, Seita.9G285400, Seita.9G286700, Seita.9G286800, Seita.9G295300, Seita.9G302100, Seita.9G306900, Seita.9G318200, Seita.9G330100, Seita.9G349400, Seita.9G365300, Seita.9G369800, Seita.9G370200, Seita.9G374300,
Seita.9G377700, Seita.9G380800, Seita.9G381800, Seita.9G400900, Seita.9G401800, Seita.9G403200, Seita.9G408500, Seita.9G410800, Seita.9G411700, Seita.9G432400, Seita.9G432500, Seita.9G436200, Seita.9G442100, Seita.9G447000, Seita.9G457900, Seita.9G458300, Seita.9G463000, Seita.9G491800, Seita.9G494200, Seita.9G496700, Seita.9G513000, Seita.9G524400, Seita.9G527500, Seita.9G531800, Seita.9G549500,
Seita.9G562700, Seita.9G564100, Seita.J004100, Seita.J011800
